Thiamine diphosphate biosynthesis in Sulfurisphaera ohwakuensis

Class: Cofactor biosynthesis. Proteins placed by automatic annotation (unreviewed entries).

Member: tRNA uracil 4-sulfurtransferase (EC 2.8.1.4). Genes: thiI (D1869_12235, A0A650CK59)
  [ThiI sulfur-carrier protein]-S-sulfanyl-L-cysteine + a uridine in tRNA + 2 reduced [2Fe-2S]-[ferredoxin] + ATP + H(+) = [ThiI sulfur-carrier protein]-L-cysteine + a 4-thiouridine in tRNA + 2 oxidized [2Fe-2S]-[ferredoxin] + AMP + diphosphate [RHEA:24176]
  [ThiS sulfur-carrier protein]-C-terminal Gly-Gly-AMP + S-sulfanyl-L-cysteinyl-[cysteine desulfurase] + AH2 = [ThiS sulfur-carrier protein]-C-terminal-Gly-aminoethanethioate + L-cysteinyl-[cysteine desulfurase] + A + AMP + 2 H(+) [RHEA:43340]
Member: phosphomethylpyrimidine synthase (EC 4.1.99.17). Genes: thiC (D1869_10500, A0A650CIK9)
  5-amino-1-(5-phospho-beta-D-ribosyl)imidazole + S-adenosyl-L-methionine = 4-amino-2-methyl-5-(phosphooxymethyl)pyrimidine + CO + 5'-deoxyadenosine + formate + L-methionine + 3 H(+) [RHEA:24840]
Member: sulfide-dependent adenosine diphosphate thiazole synthase (EC 2.4.2.59). Genes: thi4 (D1869_01525, A0A650CEN0)
  hydrogen sulfide + glycine + NAD(+) = ADP-5-ethyl-4-methylthiazole-2-carboxylate + nicotinamide + 3 H2O + H(+) [RHEA:55704]
